A KEGG organism pathway
Organism: Sulfurospirillum diekertiae SL2-1 (Prokaryotes > Bacteria > Campylobacterota > Sulfurospirillum)
Projected from a reference pathway through KEGG orthologs, so not all of it need apply to this organism.

Reaction sequence 1
(1) Acetyl-CoA <=> Acetyl phosphate. Acetyl-CoA + Orthophosphate <=> CoA + Acetyl phosphate (R00230, EC 2.3.1.8). Catalysed by phosphate acetyltransferase: Sdiek1_1530.
(2) Acetyl phosphate <=> Acetate. ATP + Acetate <=> ADP + Acetyl phosphate (R00315, EC 2.7.2.1). Catalysed by acetate kinase: Sdiek1_1531.

Further reactions
* Pyruvate <=> Acetyl-CoA. 2 Reduced ferredoxin + Acetyl-CoA + CO2 + 2 H+ <=> 2 Oxidized ferredoxin + Pyruvate + CoA (R01196, EC 1.2.7.1, 1.2.7.11). Catalysed by 2-oxoglutarate/2-oxoacid ferredoxin oxidoreductase subunit alpha: Sdiek1_1491; 2-oxoglutarate/2-oxoacid ferredoxin oxidoreductase subunit beta: Sdiek1_1492; pyruvate-ferredoxin/flavodoxin oxidoreductase: Sdiek1_2447.
* Pyruvate <=> Acetyl-CoA. Pyruvate + CoA + Oxidized flavodoxin <=> Acetyl-CoA + CO2 + Reduced flavodoxin (R10866, EC 1.2.8.1). Catalysed by pyruvate-ferredoxin/flavodoxin oxidoreductase: Sdiek1_2447.
* (S)-Malate <=> Pyruvate + CO2. (S)-Malate + NADP+ <=> Pyruvate + CO2 + NADPH + H+ (R00216, EC 1.1.1.40). Catalysed by malate dehydrogenase (oxaloacetate-decarboxylating)(NADP+): Sdiek1_2882.
* Oxaloacetate <=> (S)-Malate. (S)-Malate + NAD+ <=> Oxaloacetate + NADH + H+ (R00342, EC 1.1.1.37). Catalysed by malate dehydrogenase: Sdiek1_1487.
* Pyruvate <=> Phosphoenolpyruvate. ATP + Pyruvate + H2O <=> AMP + Phosphoenolpyruvate + Orthophosphate (R00199, EC 2.7.9.2). Catalysed by pyruvate, water dikinase: Sdiek1_1655.
* Phosphoenolpyruvate => Pyruvate. ATP + Pyruvate <=> ADP + Phosphoenolpyruvate (R00200, EC 2.7.1.40). Catalysed by pyruvate kinase: Sdiek1_0615.
* Acetyl phosphate => Acetate. Acetyl phosphate + H2O <=> Acetate + Orthophosphate (R00317, EC 3.6.1.7). Catalysed by acylphosphatase: Sdiek1_1528.
* Acetate <=> Acetyl adenylate. ATP + Acetate <=> Diphosphate + Acetyl adenylate (R00316, EC 6.2.1.1). Catalysed by acetyl-CoA synthetase: Sdiek1_2038.
* Acetyl adenylate <=> Acetyl-CoA. Acetyl adenylate + CoA <=> AMP + Acetyl-CoA (R00236, EC 6.2.1.1). Catalysed by acetyl-CoA synthetase: Sdiek1_2038.
* Acetyl-CoA => (R)-2-Hydroxybutane-1,2,4-tricarboxylate. Acetyl-CoA + H2O + 2-Oxoglutarate <=> (R)-2-Hydroxybutane-1,2,4-tricarboxylate + CoA (R00271, EC 2.3.3.14). Catalysed by homocitrate synthase NifV: Sdiek1_1277.
* Pyruvate => Oxaloacetate. ATP + Pyruvate + HCO3- <=> ADP + Orthophosphate + Oxaloacetate (R00344, EC 6.4.1.1). Catalysed by pyruvate carboxylase subunit A: Sdiek1_2394; pyruvate carboxylase subunit B: Sdiek1_0726.
* Pyruvate => Acetate. Pyruvate + Ubiquinone + H2O <=> Acetate + Ubiquinol + CO2 (R03145, EC 1.2.5.1). Catalysed by pyruvate dehydrogenase (quinone): Sdiek1_1748.
* Acetyl-CoA => Malonyl-CoA. ATP + Acetyl-CoA + HCO3- <=> ADP + Orthophosphate + Malonyl-CoA (R00742, EC 6.4.1.2). Catalysed by acetyl-CoA carboxylase, biotin carboxylase subunit: Sdiek1_2885; acetyl-CoA carboxylase carboxyl transferase subunit alpha: Sdiek1_2346; acetyl-CoA carboxylase carboxyl transferase subunit beta: Sdiek1_0647; acetyl-CoA carboxylase biotin carboxyl carrier protein: Sdiek1_2886.
* Acetyl-CoA => alpha-Isopropylmalate. alpha-Isopropylmalate + CoA <=> Acetyl-CoA + 3-Methyl-2-oxobutanoic acid + H2O (R01213, EC 2.3.3.13). Catalysed by 2-isopropylmalate synthase: Sdiek1_0912, Sdiek1_2281.
* Oxaloacetate <=> Phosphoenolpyruvate. ATP + Oxaloacetate <=> ADP + Phosphoenolpyruvate + CO2 (R00341, EC 4.1.1.49). Catalysed by phosphoenolpyruvate carboxykinase (ATP): Sdiek1_0727.
* Phosphoenolpyruvate => Pyruvate. Nucleoside triphosphate + Pyruvate <=> NDP + Phosphoenolpyruvate (R02320, EC 2.7.1.40). Catalysed by pyruvate kinase: Sdiek1_0615.
* Oxaloacetate => Pyruvate. Oxaloacetate + 2 Sodium cation <=> Pyruvate + CO2 + 2 Sodium cation (R12212, EC 7.2.4.2). Catalysed by oxaloacetate decarboxylase (Na+ extruding) subunit gamma: Sdiek1_0725.
* (S)-Malate <=> Fumarate. (S)-Malate <=> Fumarate + H2O (R01082, EC 4.2.1.2). Catalysed by fumarate hydratase subunit alpha: Sdiek1_1726; fumarate hydratase subunit beta: Sdiek1_1725; fumarate hydratase, class II: Sdiek1_1501.
* Fumarate => Succinate. Quinone + Succinate <=> Hydroquinone + Fumarate (R02164, EC 1.3.5.1). Catalysed by succinate dehydrogenase flavoprotein subunit: Sdiek1_0506; succinate dehydrogenase iron-sulfur subunit: Sdiek1_0507; succinate dehydrogenase subunit C: Sdiek1_0505.
* (S)-Malate <=> Oxaloacetate. (S)-Malate + FAD <=> Oxaloacetate + FADH2 (R01257, EC 1.1.5.4). Catalysed by malate dehydrogenase (quinone): Sdiek1_0608.
* (S)-Lactate <=> Pyruvate. (S)-Lactate + NAD+ <=> Pyruvate + NADH + H+ (R00703, EC 1.1.1.27). Catalysed by L-lactate dehydrogenase: Sdiek1_0394.
* (S)-Lactate <=> (R)-Lactate (R01450, EC 5.1.2.1). Catalysed by lactate racemase: Sdiek1_1724.
* Acetaldehyde <=> Acetate. Acetaldehyde + NAD+ + H2O <=> Acetate + NADH + H+ (R00710, EC 1.2.1.3). Catalysed by aldehyde dehydrogenase (NAD+): Sdiek1_0186.
* Acetaldehyde <=> Acetate. Acetaldehyde + NADP+ + H2O <=> Acetate + NADPH + H+ (R00711, EC 1.2.1.-). Catalysed by aldehyde dehydrogenase: Sdiek1_2803.
* (R)-S-Lactoylglutathione => (R)-Lactate. (R)-S-Lactoylglutathione + H2O <=> Glutathione + (R)-Lactate (R01736, EC 3.1.2.6). Catalysed by hydroxyacylglutathione hydrolase: Sdiek1_1791.

Compounds on the reference map, across all species
Pyruvate; Acetyl-CoA; Acetate; Oxaloacetate; Succinate; Formate; Thiamin diphosphate; Phosphoenolpyruvate; Malonyl-CoA; Acetaldehyde; Fumarate; (S)-Malate; (S)-Lactate; Acetyl phosphate; (R)-Lactate; Acetoacetyl-CoA; (S)-Lactaldehyde; Ethanol; Methylglyoxal; (R)-Lactaldehyde; (R)-2-Hydroxybutane-1,2,4-tricarboxylate; (R)-2-Ethylmalate; alpha-Isopropylmalate; Acetylenedicarboxylate; (R)-S-Lactoylglutathione; 2-Hydroxyethylenedicarboxylate; 2-(alpha-Hydroxyethyl)thiamine diphosphate; Acetyl adenylate; 2-Propylmalate; Enzyme N6-(lipoyl)lysine; Enzyme N6-(dihydrolipoyl)lysine; [Dihydrolipoyllysine-residue acetyltransferase] S-acetyldihydrolipoyllysine

This pathway is Pyruvate metabolism - Sulfurospirillum diekertiae SL2-1.
KEGG pathway suls00620
Class: Metabolism > Carbohydrate metabolism

Modules complete in this genome
* Phosphate acetyltransferase-acetate kinase pathway, acetyl-CoA => acetate (M00579)
* Pyruvate oxidation, pyruvate => acetyl-CoA (M00307)

Related pathways
* Glycolysis / Gluconeogenesis; Citrate cycle (TCA cycle); Fatty acid biosynthesis; Alanine, aspartate and glutamate metabolism; Glycine, serine and threonine metabolism; Valine, leucine and isoleucine biosynthesis; Lysine biosynthesis; Glyoxylate and dicarboxylate metabolism; Propanoate metabolism; Butanoate metabolism; Nicotinate and nicotinamide metabolism
